# Cell wall organisation > cellulose > cellulose synthase complex (CSC) > microtubule-dependent CSC insertion > regulatory protein (CMU)

Organism: Triticum dicoccoides
Source: MapMan bin assignment (PLAZA 5.0)

Genes assigned to this bin (4):
LOC119317602, LOC119319380, LOC119326144, TRIDC6BG004440

Identifier: 21.1.1.4.3
Parent bin: Cell wall organisation > cellulose > cellulose synthase complex (CSC) > microtubule-dependent CSC insertion
